L-serine biosynthesis in Aspergillus turcosus

Class: Amino-acid biosynthesis. Proteins placed by automatic annotation (unreviewed entries).

Sub-pathway: L-serine from 3-phospho-D-glycerate
Step 1 of 3: phosphoglycerate dehydrogenase (EC 1.1.1.95). Genes: CFD26_104760 (A0A3R7J1I9)
  (2R)-3-phosphoglycerate + NAD(+) = 3-phosphooxypyruvate + NADH + H(+) [RHEA:12641]
Step 2 of 3: phosphoserine transaminase (EC 2.6.1.52). Genes: CFD26_101678 (A0A3R7IBL3)
  O-phospho-L-serine + 2-oxoglutarate = 3-phosphooxypyruvate + L-glutamate [RHEA:14329]
  4-(phosphooxy)-L-threonine + 2-oxoglutarate = (R)-3-hydroxy-2-oxo-4-phosphooxybutanoate + L-glutamate [RHEA:16573]
